Cagra.0402s0022 targets
Capsella grandiflora, PlantRegMap

Method: promoter motif matches that lie in conserved elements or pass the FunTFBS conservation filter

Targets with a functional binding site (FunTFBS) (95):
Cagra.5996s0003 Cagra.1968s0091 Cagra.0612s0004 Cagra.16943s0001 Cagra.1508s0052 Cagra.4440s0007 Cagra.0062s0027 Cagra.6777s0012 Cagra.0084s0045 Cagra.1671s0337 Cagra.0753s0027 Cagra.0133s0093 Cagra.1232s0006 Cagra.1336s0010 Cagra.11598s0005 Cagra.2636s0011 Cagra.1013s0060 Cagra.2925s0010 Cagra.0133s0036 Cagra.3346s0017 Cagra.1655s0030 Cagra.1232s0004 Cagra.2848s0060 Cagra.8477s0008 Cagra.1742s0026
Cagra.1201s0003 Cagra.1085s0050 Cagra.1671s0350 Cagra.1952s0032 Cagra.4031s0029 Cagra.0342s0054 Cagra.1103s0001 Cagra.1131s0015 Cagra.0753s0026 Cagra.1365s0094 Cagra.1013s0061 Cagra.1562s0012 Cagra.0202s0056 Cagra.0062s0026 Cagra.0090s0019 Cagra.0050s0050 Cagra.4845s0008 Cagra.2849s0012 Cagra.0716s0032 Cagra.10840s0013 Cagra.0239s0015 Cagra.1671s0279 Cagra.0167s0003 Cagra.8563s0005 Cagra.2636s0010
Cagra.24333s0004 Cagra.1131s0016 Cagra.1671s0278 Cagra.0084s0046 Cagra.0535s0006 Cagra.0083s0002 Cagra.2306s0027 Cagra.0612s0095 Cagra.1671s0286 Cagra.0686s0004 Cagra.1336s0013 Cagra.12076s0008 Cagra.1671s0134 Cagra.0053s0011 Cagra.1361s0016 Cagra.1111s0036 Cagra.2849s0011 Cagra.6011s0020 Cagra.0664s0008 Cagra.1189s0025 Cagra.1671s0282 Cagra.24333s0005 Cagra.0445s0006 Cagra.0914s0005 Cagra.0605s0091
Cagra.1671s0111 Cagra.0248s0059 Cagra.0003s0006 Cagra.0090s0020 Cagra.1655s0011 Cagra.6745s0002 Cagra.0083s0003 Cagra.9380s0003 Cagra.2252s0016 Cagra.2991s0028 Cagra.1361s0047 Cagra.6357s0007 Cagra.0666s0019 Cagra.0445s0005 Cagra.3356s0053 Cagra.0202s0017 Cagra.0753s0040 Cagra.1508s0051 Cagra.0434s0042 Cagra.0434s0043

Targets with a motif in a conserved element (172):
Cagra.14108s0003, Cagra.0568s0096, Cagra.0568s0097, Cagra.1220s0006, Cagra.0345s0005, Cagra.7526s0012, Cagra.0568s0134, Cagra.1597s0003, Cagra.0202s0034, Cagra.0248s0078, Cagra.5414s0010, Cagra.2315s0010, Cagra.0380s0014, Cagra.7094s0009, Cagra.0096s0090, Cagra.5131s0002, Cagra.1043s0001, Cagra.0594s0008, Cagra.0568s0107, Cagra.2460s0035, Cagra.3706s0004, Cagra.2350s0034, Cagra.7354s0004, Cagra.3126s0013, Cagra.2179s0016,
Cagra.1718s0010, Cagra.16111s0005, Cagra.2654s0009, Cagra.3346s0011, Cagra.3373s0006, Cagra.0448s0006, Cagra.2240s0034, Cagra.2240s0037, Cagra.2662s0010, Cagra.1671s0353, Cagra.1157s0023, Cagra.0248s0079, Cagra.1696s0021, Cagra.3217s0005, Cagra.0799s0094, Cagra.2519s0018, Cagra.1013s0049, Cagra.10427s0020, Cagra.2905s0003, Cagra.1637s0006, Cagra.5494s0005, Cagra.1157s0005, Cagra.0027s0006, Cagra.22718s0003, Cagra.0086s0013,
Cagra.0133s0029, Cagra.0551s0031, Cagra.3528s0008, Cagra.0701s0028, Cagra.1957s0010, Cagra.1889s0013, Cagra.1561s0038, Cagra.2387s0007, Cagra.0007s0071, Cagra.4085s0001, Cagra.1655s0056, Cagra.2007s0054, Cagra.2093s0006, Cagra.0664s0041, Cagra.2662s0009, Cagra.0007s0005, Cagra.4909s0004, Cagra.0456s0004, Cagra.5131s0003, Cagra.0568s0168, Cagra.1194s0045, Cagra.1415s0005, Cagra.1561s0037, Cagra.3628s0007, Cagra.0430s0030,
Cagra.1508s0132, Cagra.1595s0001, Cagra.6845s0005, Cagra.0450s0029, Cagra.0891s0090, Cagra.0799s0093, Cagra.0007s0070, Cagra.8164s0009, Cagra.9536s0003, Cagra.1383s0019, Cagra.1249s0007, Cagra.1504s0027, Cagra.1772s0025, Cagra.1725s0125, Cagra.3126s0019, Cagra.1383s0018, Cagra.6011s0017, Cagra.0612s0026, Cagra.2093s0008, Cagra.8551s0006, Cagra.3675s0007, Cagra.1189s0027, Cagra.1085s0040, Cagra.1211s0015, Cagra.0434s0041,
Cagra.1225s0025, Cagra.0288s0002, Cagra.4395s0018, Cagra.4845s0001, Cagra.1957s0007, Cagra.0645s0032, Cagra.2231s0013, Cagra.0239s0026, Cagra.1850s0004, Cagra.23565s0006, Cagra.6994s0002, Cagra.0104s0026, Cagra.14921s0002, Cagra.0448s0005, Cagra.1043s0002, Cagra.0698s0024, Cagra.4538s0006, Cagra.0551s0032, Cagra.4003s0028, Cagra.6400s0002, Cagra.0578s0024, Cagra.0026s0079, Cagra.1671s0363, Cagra.1718s0011, Cagra.1336s0025,
Cagra.0925s0072, Cagra.0812s0009, Cagra.1889s0012, Cagra.1744s0020, Cagra.1211s0001, Cagra.0050s0048, Cagra.6745s0005, Cagra.2117s0065, Cagra.2007s0004, Cagra.0026s0078, Cagra.0558s0013, Cagra.1597s0004, Cagra.0897s0015, Cagra.4306s0010, Cagra.0239s0028, Cagra.0053s0008, Cagra.1226s0086, Cagra.0483s0076, Cagra.0062s0036, Cagra.0053s0007, Cagra.7094s0008, Cagra.1671s0314, Cagra.3356s0041, Cagra.1415s0013, Cagra.3542s0009,
Cagra.1504s0030, Cagra.7254s0003, Cagra.0096s0089, Cagra.0596s0016, Cagra.3924s0002, Cagra.0551s0003, Cagra.6160s0029, Cagra.4909s0047, Cagra.1671s0087, Cagra.2494s0006, Cagra.1725s0037, Cagra.5118s0024, Cagra.1637s0007, Cagra.23565s0005, Cagra.0154s0029, Cagra.4399s0020, Cagra.0706s0011, Cagra.6845s0065, Cagra.16435s0003, Cagra.1968s0112, Cagra.8551s0002, Cagra.3501s0065
